Pathway: Biosynthesis of various plant secondary metabolites - Bacillus mojavensis
KEGG pathway bmoj00999
Organism: Bacillus mojavensis (Prokaryotes > Bacteria > Bacilli > Bacillus)
Projected from a reference pathway through KEGG orthologs, so not all of it need apply to this organism.
Class: Metabolism > Biosynthesis of other secondary metabolites

[Reactions]
L-Methionine => S-Adenosyl-L-methionine. Orthophosphate + Diphosphate + S-Adenosyl-L-methionine <=> ATP + L-Methionine + H2O (R00177, EC 2.5.1.6). Catalysed by S-adenosylmethionine synthetase: metK (HC660_29190).
3-Dehydroshikimate => 3,5-Dehydroshikimate. 3-Dehydroshikimate + NADP+ <=> 3,5-Dehydroshikimate + NADPH + H+ (R12885, EC 1.1.1.25). Catalysed by shikimate dehydrogenase: aroE (HC660_24470).
